1755241.3 (emmamglass/ProbioticsAndWomensHealth): Fatty Acid Degradation
Organism: Anaerococcus nagyae
6 reactions and 10 genes.
The model file names no subsystems; reactions are grouped by the subsystem or pathway that their identifiers have in BiGG, VMH, KEGG or MetaCyc, so a group may be only a fragment of its pathway.
Gene identifiers with a prefix, such as fnu:FN1424, appear to be sequence matches in KEGG and can belong to other species.

reaction | equation | compartment | EC | gene rule | PMID
Butanoyl-CoA:oxygen 2-oxidoreductase | FAD + Butyryl-CoA <=> Crotonyl-CoA + FADH2 | cytosol | 1.3.3.6, 1.3.8.1, 1.3.99.- | fnu:FN1424 or apr:Apre_1356 | -
Probable Enoyl-Coa Hydratase/Isomerase | H2O + Crotonyl-CoA <=> (S)-3-Hydroxybutyryl-CoA | cytosol | 4.2.1.-, 4.2.1.17, 4.2.1.55 | apr:Apre_1353 or caq:IM40_01880 | -
Long-Chain-3-Hydroxyacyl-Coa Dehydrogenase | NAD + (S)-3-Hydroxybutyryl-CoA <=> NADH + H+ + Acetoacetyl-CoA | cytosol | 1.1.1.211, 1.1.1.35 | apr:Apre_1169 | -
Acetyl-Coa C-Acyltransferase, Putative / 3-Ketoacyl-Coa Thiolase, Putative | 2 Acetyl-CoA <=> Acetoacetyl-CoA + CoA | cytosol | 2.3.1.9 | apr:Apre_1351 | -
primary_alcohol:NAD+ oxidoreductase | 1-Alcohol + NAD <=> NADH + H+ + RCHO | cytosol | 1.1.1.1, 1.1.1.71 | sgp:SpiGrapes_1472 | -
Aldehyde:NAD+ oxidoreductase | RCHO + H2O + NAD <=> Fatty acid + NADH + 2 H+ | cytosol | 1.2.1.3, 1.2.1.5 | apr:Apre_0503 or apr:Apre_1244 or apr:Apre_1153 | -

Genes: fnu:FN1424, apr:Apre_1356, apr:Apre_1351, apr:Apre_0503, apr:Apre_1244, apr:Apre_1153, apr:Apre_1169, apr:Apre_1353, caq:IM40_01880, sgp:SpiGrapes_1472